Organism: Brassica rapa
Source: MapMan bin assignment (PLAZA 5.0)

Photoreceptor (1):
BraA06t27239Z

MapMan bin: External stimuli response > light > UV-A/blue light > PLP-mediated photoperception
Identifier: 26.1.2.4
Parent bin: External stimuli response > light > UV-A/blue light
Child terms with annotated genes: External stimuli response > light > UV-A/blue light > PLP-mediated photoperception > photoreceptor (PLP) (1)
